Pathway: Benzoate degradation - Hyphococcus flavus
KEGG pathway hfl00362
Organism: Hyphococcus flavus (Prokaryotes > Bacteria > Alphaproteobacteria > Hyphococcus)
Genes are placed on KEGG's reference pathway by orthology. The organism may not use every step.
Class: Metabolism > Xenobiotics biodegradation and metabolism

Reactions:
2-Hydroxy-2,4-pentadienoate => 4-Hydroxy-2-oxopentanoate. 2-Hydroxy-2,4-pentadienoate + H2O <=> 4-Hydroxy-2-oxopentanoate (R02601, EC 4.2.1.80). Catalysed by 2-keto-4-pentenoate hydratase: PUV54_08935.
2-Hydroxymuconate <=> gamma-Oxalocrotonate (R03966, EC 5.3.2.6). Catalysed by 4-oxalocrotonate tautomerase: PUV54_03305, PUV54_03575.
3-Oxoadipyl-CoA => Succinyl-CoA + Acetyl-CoA. Succinyl-CoA + Acetyl-CoA <=> CoA + 3-Oxoadipyl-CoA (R00829, EC 2.3.1.174). Catalysed by 3-oxoadipyl-CoA thiolase: pcaF (PUV54_12010).
3-Hydroxypimeloyl-CoA => 3-Oxopimeloyl-CoA. 3-Hydroxypimeloyl-CoA + NAD+ <=> 3-Oxopimeloyl-CoA + NADH + H+ (R05305, EC 1.1.1.35). Catalysed by 3-hydroxyacyl-CoA dehydrogenase / enoyl-CoA hydratase / 3-hydroxybutyryl-CoA epimerase: PUV54_15395; 3-hydroxyacyl-CoA dehydrogenase: PUV54_09410.
Glutaryl-CoA => Crotonoyl-CoA. Glutaryl-CoA + Electron-transferring flavoprotein <=> Crotonoyl-CoA + Reduced electron-transferring flavoprotein + CO2 (R02488, EC 1.3.8.6). Catalysed by glutaryl-CoA dehydrogenase: PUV54_13290.
Crotonoyl-CoA => (S)-3-Hydroxybutanoyl-CoA. (S)-3-Hydroxybutanoyl-CoA <=> Crotonoyl-CoA + H2O (R03026, EC 4.2.1.17). Catalysed by enoyl-CoA hydratase: PUV54_12685; 3-hydroxyacyl-CoA dehydrogenase / enoyl-CoA hydratase / 3-hydroxybutyryl-CoA epimerase: PUV54_15395.
(S)-3-Hydroxybutanoyl-CoA => Acetoacetyl-CoA. (S)-3-Hydroxybutanoyl-CoA + NADP+ <=> Acetoacetyl-CoA + NADPH + H+ (R01976, EC 1.1.1.157). Catalysed by 3-hydroxybutyryl-CoA dehydrogenase: PUV54_07660.
Acetoacetyl-CoA => Acetyl-CoA. 2 Acetyl-CoA <=> CoA + Acetoacetyl-CoA (R00238, EC 2.3.1.9). Catalysed by acetyl-CoA C-acetyltransferase: PUV54_03845, PUV54_05085, PUV54_13275, PUV54_15400.
